L-proline degradation into L-glutamate in Vibrio mimicus

Class: Amino-acid degradation. Proteins placed by automatic annotation (unreviewed entries).

Sub-pathway: L-glutamate from L-proline
Step 2 of 2: L-glutamate gamma-semialdehyde dehydrogenase (EC 1.2.1.88); proline dehydrogenase (EC 1.5.5.2). Genes: AL544_000380 (A0A2J9VIF6)
  L-glutamate 5-semialdehyde + NAD(+) + H2O = L-glutamate + NADH + 2 H(+) [RHEA:30235]
  L-proline + a quinone = (S)-1-pyrroline-5-carboxylate + a quinol + H(+) [RHEA:23784]
